cellulose biosynthesis

Organism: Cucumis sativus
Source: CucumberCyc enzyme list, placed on PMN pathways by enzyme name (computationally predicted pathway/genome database)

Identifier: PWY-1001
Pathway class: Primary Cell Wall; Polysaccharide Biosynthesis; Secondary Cell Wall
Evidence in the reference record: experimental

Summary (from the reference record of this pathway):
Cellulose is present universally in the cell walls of plants. It accounts for about 20% (by weight) of the primary cell walls and about 50% of the secondary cell walls. The primary structure of cellulose is a linear array of D-glucose joined by beta (1,4) glycosyl linkage. The biosynthesis of cellulose is catalyzed by the cellulose synthase enzyme complex which is visualized as rosettes located in the plasma membrane. It is proposed that each rosette is composed of six subunits, and each rosette subunit in turn is composed of 6 cellulose synthases. Each individual cellulose synthase catalyzes the formation of one glucan chain which then associates with neighbor chains of the same rosette to form cellulose microfibrils [PMID 12514238]. In Arabidopsis, at least six cellulose synthase genes were shown to be required in cellulose synthesis. CesA1, CesA3, and CesA6 are involved in cellulose biosynthesis in the primary walls. CesA4, CesA7, and CesA8 are involved in cellulose synthesis in the secondary walls. Mutant and mutant complementation analysis indicate that these isoforms of cellulose synthase are not functionally redundant. UDP-glucose channeled from sucrose degradation is the substrate for cellulose synthesis. It was hypothesized that cellulose synthesis needs a primer. Recent work in cotton has shown that sitosterol-beta-glucose can serve as a primer. UDP-glucose can be used to form sterol cellodextrins from sitosterol-beta-glucose, presumably catalyzed by a cellulose synthase [PMID 11778054]. In addition to cellulose synthase, endo-1,4-beta-glucanase is also required in cellulose biosynthesis. It is possibly involved in trimming off defective glucans from the growing microfibrils, or cleaving off the sitosterol-beta-glucose primer from the growing glucan chains [PMID 11351091].

Reaction steps:
1. UDP-α-D-glucose + cellulose => cellulose + UDP (EC 2.4.1.12; CELLULOSE-SYNTHASE-UDP-FORMING-RXN)
   enzyme: cellulose synthase, encoded by Cucsa.114770, Cucsa.114800, Cucsa.114810, Cucsa.114820, Cucsa.114830, Cucsa.309270, Cucsa.309280, Cucsa.309300, Cucsa.310430, Cucsa.210990, Cucsa.212920, Cucsa.127880, Cucsa.229470, Cucsa.325790, Cucsa.072550, Cucsa.072580, Cucsa.072590, Cucsa.072600, Cucsa.137960, Cucsa.247810, Cucsa.247820, Cucsa.148670, Cucsa.148680, Cucsa.348940, Cucsa.255110, Cucsa.164240, Cucsa.178930

Genes (27): Cucsa.114770, Cucsa.114800, Cucsa.114810, Cucsa.114820, Cucsa.114830, Cucsa.309270, Cucsa.309280, Cucsa.309300, Cucsa.310430, Cucsa.210990, Cucsa.212920, Cucsa.127880, Cucsa.229470, Cucsa.325790, Cucsa.072550, Cucsa.072580, Cucsa.072590, Cucsa.072600, Cucsa.137960, Cucsa.247810, Cucsa.247820, Cucsa.148670, Cucsa.148680, Cucsa.348940, Cucsa.255110, Cucsa.164240, Cucsa.178930
